A KEGG organism pathway
Organism: Nonomuraea fuscirosea (Prokaryotes > Bacteria > Actinomycetota > Nonomuraea)
Projected from a reference pathway through KEGG orthologs, so not all of it need apply to this organism.

Genes
nth (OIE67_49395): endonuclease III [K10773; EC 3.2.2.-, 4.2.99.18]
OIE67_38030: uracil-DNA glycosylase [K03648; EC 3.2.2.27]
OIE67_45910: A/G-specific adenine glycosylase [K03575; EC 3.2.2.31]
OIE67_12150: DNA-3-methyladenine glycosylase [K03652; EC 3.2.2.21]
mutM (OIE67_01410): bifunctional DNA-formamidopyrimidine glycosylase/DNA-(apurinic or apyrimidinic site) lyase [K10563; EC 3.2.2.23, 4.2.99.18]
OIE67_48340: Fpg/Nei family DNA glycosylase [K10563; EC 3.2.2.23, 4.2.99.18]
OIE67_02615: formamidopyrimidine-DNA glycolase [K05522; EC 3.2.2.-, 4.2.99.18]
OIE67_35440: DNA glycosylase [K05522; EC 3.2.2.-, 4.2.99.18]
OIE67_04870: hypothetical protein [K01247; EC 3.2.2.21]
OIE67_18590: helix-turn-helix domain-containing protein [K13529; EC 3.2.2.21]
OIE67_40740: helix-turn-helix domain-containing protein [K13529; EC 3.2.2.21]
OIE67_54915: DNA-3-methyladenine glycosylase I [K01246; EC 3.2.2.20]
mug (OIE67_07565): G/U mismatch-specific DNA glycosylase [K03649; EC 3.2.2.28]
OIE67_42515: UdgX family uracil-DNA binding protein [K21929; EC 3.2.2.27]
OIE67_54090: uracil-DNA glycosylase [K21929; EC 3.2.2.27]
OIE67_02720: exodeoxyribonuclease III [K01142; EC 3.1.11.2]
OIE67_28680: deoxyribonuclease IV [K01151; EC 3.1.21.2]
OIE67_47520: deoxyribonuclease IV [K01151; EC 3.1.21.2]
polA (OIE67_27725): DNA polymerase I [K02335; EC 2.7.7.7]
ligA (OIE67_00930): NAD-dependent DNA ligase LigA [K01972; EC 6.5.1.2]
ligA (OIE67_52515): NAD-dependent DNA ligase LigA [K01972; EC 6.5.1.2]

The pathway described above: Base excision repair - Nonomuraea fuscirosea
KEGG pathway nfs03410
Class: Genetic Information Processing > Replication and repair
